# Cellular respiration > oxidative phosphorylation > cytochrome c > cytochrome c protein

Organism: Solanum tuberosum
Source: MapMan bin assignment (PLAZA 5.0)

Genes assigned to this bin (2):
- LOC102585064 (cytochrome c)
- LOC102582196 (cytochrome c-like)

Identifier: 2.4.4.1
Parent bin: Cellular respiration > oxidative phosphorylation > cytochrome c
